Organism: Davidia involucrata
Source: MapMan bin assignment (PLAZA 5.0)

Genes assigned to this bin (4):
Dinv28767 Dinv36043 Dinv36044 Dinv39383

MapMan bin: Solute transport > channels > MCU calcium uniporter complex > channel component MCU
Identifier: 24.3.15.1
Parent bin: Solute transport > channels > MCU calcium uniporter complex
